# RNA processing > organelle machinery > pre-mRNA splicing > mitochondrial RNA splicing > splicing factor (CFM9)

Organism: Petunia axillaris
Source: MapMan bin assignment (PLAZA 5.0)

Genes assigned to this bin (1):
- Peaxi162Scf00700g00436

Identifier: 16.11.4.2.7
Parent bin: RNA processing > organelle machinery > pre-mRNA splicing > mitochondrial RNA splicing
